Pathway: Ribosome - Oleidesulfovibrio alaskensis
KEGG pathway dde03010
Organism: Oleidesulfovibrio alaskensis (Prokaryotes > Bacteria > Thermodesulfobacteriota > Oleidesulfovibrio)
The steps and any description are KEGG's general ones. This genome's genes are matched to them by orthology.
Class: Genetic Information Processing > Translation

[Genes]
- Dde_2011: RNA binding S1 domain protein [K02945]
- Dde_0507: ribosomal protein S1 [K02945]
- Dde_1133: ribosomal protein S2 [K02967]
- Dde_2251: ribosomal protein S3 [K02982]
- Dde_2232: ribosomal protein S4 [K02986]
- Dde_2240: ribosomal protein S5 [K02988]
- Dde_1412: ribosomal protein S6 [K02990]
- Dde_2262: ribosomal protein S7 [K02992]
- Dde_2243: ribosomal protein S8 [K02994]
- Dde_2608: ribosomal protein S9 [K02996]
- Dde_2258: 30S ribosomal protein S10 [K02946]
- Dde_2233: 30S ribosomal protein S11 [K02948]
- Dde_2263: ribosomal protein S12 [K02950]
- Dde_2234: 30S ribosomal protein S13 [K02952]
- Dde_2244: ribosomal protein S14 [K02954]
- Dde_3166: ribosomal protein S15 [K02956]
- Dde_1099: ribosomal protein S16 [K02959]
- Dde_2248: 30S ribosomal protein S17 [K02961]
- Dde_1411: ribosomal protein S18 [K02963]
- Dde_2253: ribosomal protein S19 [K02965]
- Dde_2031: 30S ribosomal protein S20 [K02968]
- Dde_2056: 30S ribosomal protein S21 [K02970]
- Dde_2993: ribosomal protein L1 [K02863]
- Dde_2254: ribosomal protein L2 [K02886]
- Dde_2257: 50S ribosomal protein L3 [K02906]
- Dde_2256: ribosomal protein L4/L1e [K02926]
- Dde_2245: ribosomal protein L5 [K02931]
- Dde_2242: ribosomal protein L6 [K02933]
- Dde_2995: ribosomal protein L7/L12 [K02935]
- Dde_1410: 50S ribosomal protein L9 [K02939]
- Dde_2994: ribosomal protein L10 [K02864]
- Dde_2992: ribosomal protein L11 [K02867]
- Dde_2607: ribosomal protein L13 [K02871]
- Dde_2247: ribosomal protein L14 [K02874]
- Dde_2238: ribosomal protein L15 [K02876]
- Dde_2250: ribosomal protein L16 [K02878]
- Dde_2230: ribosomal protein L17 [K02879]
- Dde_2241: ribosomal protein L18 [K02881]
- Dde_1095: ribosomal protein L19 [K02884]
- Dde_2636: ribosomal protein L20 [K02887]
- Dde_2692: ribosomal protein L21 [K02888]
- Dde_2252: ribosomal protein L22 [K02890]
- Dde_2255: Ribosomal protein L25/L23 [K02892]
- Dde_2246: ribosomal protein L24 [K02895]
- Dde_2127: ribosomal 5S rRNA E-loop binding protein Ctc/L25/TL5 [K02897]
- Dde_2691: ribosomal protein L27 [K02899]
- Dde_2425: ribosomal protein L28 [K02902]
- Dde_2249: ribosomal protein L29 [K02904]
- Dde_2239: ribosomal protein L30 [K02907]
- Dde_2982: ribosomal protein L31 [K02909]
- Dde_4007: 50S ribosomal protein L32 [K02911]
- Dde_4010: 50S ribosomal protein L33 [K02913]
- Dde_2637: ribosomal protein L35 [K02916]
- Dde_2235: ribosomal protein L36 [K02919]
- Dde_R0001: 16S ribosomal RNA [K01977]
- Dde_R0079: 16S ribosomal RNA [K01977]
- Dde_R0020: 16S ribosomal RNA [K01977]
- Dde_R0056: 16S ribosomal RNA [K01977]
- Dde_R0004: 23S ribosomal RNA [K01980]
- Dde_R0053: 23S ribosomal RNA [K01980]
- Dde_R0023: 23S ribosomal RNA [K01980]
- Dde_R0076: 23S ribosomal RNA [K01980]
- Dde_R0082: 5S ribosomal RNA [K01985]
- Dde_R0084: 5S ribosomal RNA [K01985]
- Dde_R0087: 5S ribosomal RNA [K01985]
- Dde_R0088: 5S ribosomal RNA [K01985]
